Organism: Nocardioides ginsengisegetis. Proteins placed by automatic annotation (unreviewed entries).

Member: tRNA (guanine(46)-N(7))-methyltransferase (EC 2.1.1.33). Genes: trmB (FB382_000332, A0A7W3IWQ1)
  guanosine(46) in tRNA + S-adenosyl-L-methionine = N(7)-methylguanosine(46) in tRNA + S-adenosyl-L-homocysteine [RHEA:42708]

Pathway: N(7)-methylguanine-tRNA biosynthesis (trna modification) in Nocardioides ginsengisegetis.
